Biotin biosynthesis in Streptosporangium canum

Class: Cofactor biosynthesis. Proteins placed by automatic annotation (unreviewed entries).

Sub-pathway: biotin from 7,8-diaminononanoate
Step 1 of 2: dethiobiotin synthase (EC 6.3.3.3). Genes: bioD (SAMN05216275_11129, A0A1I3T8G1)
  (7R,8S)-7,8-diammoniononanoate + CO2 + ATP = (4R,5S)-dethiobiotin + ADP + phosphate + 3 H(+) [RHEA:15805]
